Organism: Dubosiella newyorkensis. Proteins placed by automatic annotation (unreviewed entries).

Sub-pathway: (S)-lactate from pyruvate
Step 1 of 1: L-lactate dehydrogenase (EC 1.1.1.27). Genes: ldh (BO225_04225, A0A1U7NNT7)
  (S)-lactate + NAD(+) = pyruvate + NADH + H(+) [RHEA:23444]

Pathway: pyruvate fermentation to lactate (fermentation) in Dubosiella newyorkensis.
